Folate biosynthesis in Skermania piniformis DSM 43998

Genome GCF_019285775.1 (Actinomycetota); 7 of 9 orthologous groups present.

- FolE, GTP cyclohydrolase I (COG0302; EC 3.5.4.16): KV203_RS17850 (WP_066469500.1, 212 aa)
- NIF3, GTP cyclohydrolase II (COG0327; EC 3.5.4.16): KV203_RS06500 (WP_066468938.1, 280 aa)
- FolB, Dihydroneopterin aldolase (COG1539; EC 4.1.2.25): KV203_RS17840 (WP_066469646.1, 124 aa)
- FolK, 7,8-dihydro-6-hydroxymethylpterin-pyrophosphokinase (COG0801; EC 2.7.6.3): KV203_RS17835 (WP_066469502.1, 168 aa)
- FolP, Dihydropteroate synthase (COG0294; EC 2.5.1.15): KV203_RS14790 (WP_083530104.1, 270 aa), KV203_RS17845 (WP_066469644.1, 284 aa)
- FolC, Folylpolyglutamate synthase/Dihydrofolate synthase (COG0285; EC 6.3.2.12;EC 6.3.2.17): KV203_RS05915 (WP_066469231.1, 471 aa)
- FolA, Dihydrofolate reductase (COG0262; EC 1.5.1.3): KV203_RS02710 (WP_066466814.1, 185 aa), KV203_RS05735 (WP_066469176.1, 190 aa), KV203_RS10590 (WP_066475145.1, 183 aa), KV203_RS12270 (WP_066467352.1, 192 aa), KV203_RS15320 (WP_066472820.1, 165 aa)
Not found in this genome: FolE2 (COG1469), PhoA (COG1785)
